Pathway: Glycerolipid metabolism - Salmonella enterica subsp. enterica serovar Enteritidis EC20090193
KEGG pathway seno00561
Organism: Salmonella enterica subsp. enterica serovar Enteritidis EC20090193 (Prokaryotes > Bacteria > Enterobacteria > Salmonella)
Genes are placed on KEGG's reference pathway by orthology. The organism may not use every step.
Class: Metabolism > Lipid metabolism

## Reactions
sn-Glycerol 3-phosphate => 1-Acyl-sn-glycerol 3-phosphate. sn-Glycerol 3-phosphate + Acyl-CoA <=> 1-Acyl-sn-glycerol 3-phosphate + CoA (R00851, EC 2.3.1.15). Catalysed by glycerol-3-phosphate O-acyltransferase: AU37_20720.
1-Acyl-sn-glycerol 3-phosphate => Phosphatidate. Phosphatidate + CoA <=> 1-Acyl-sn-glycerol 3-phosphate + Acyl-CoA (R02241, EC 2.3.1.51). Catalysed by 1-acyl-sn-glycerol-3-phosphate acyltransferase: AU37_15345.
Glycerol => sn-Glycerol 3-phosphate. ATP + Glycerol <=> ADP + sn-Glycerol 3-phosphate (R00847, EC 2.7.1.30). Catalysed by glycerol kinase: glpK (AU37_20050).
Acyl phosphate + sn-Glycerol 3-phosphate => 1-Acyl-sn-glycerol 3-phosphate. Acyl phosphate + sn-Glycerol 3-phosphate <=> 1-Acyl-sn-glycerol 3-phosphate + Orthophosphate (R12241, EC 2.3.1.275). Catalysed by acyl phosphate:glycerol-3-phosphate acyltransferase: AU37_15520.
1,2-Diacyl-sn-glycerol => Phosphatidate. ATP + 1,2-Diacyl-sn-glycerol <=> ADP + Phosphatidate (R02240, EC 2.7.1.107). Catalysed by diacylglycerol kinase (ATP): AU37_20725.
Digalactosyl-diacylglycerol => 1,2-Diacyl-3-beta-D-galactosyl-sn-glycerol. Digalactosyl-diacylglycerol + H2O <=> 1,2-Diacyl-3-beta-D-galactosyl-sn-glycerol + D-Galactose (R04470, EC 3.2.1.22). Catalysed by alpha-galactosidase: AU37_21045.
Glycerol <=> Glycerone. Glycerol + NAD+ <=> Glycerone + NADH + H+ (R01034, EC 1.1.1.6). Catalysed by glycerol dehydrogenase: gldA (AU37_17300), gldA (AU37_20195).
D-Glycerate => 2-Phospho-D-glycerate. D-Glycerate + ATP <=> 2-Phospho-D-glycerate + ADP (R08572, EC 2.7.1.165). Catalysed by glycerate 2-kinase: AU37_02575, AU37_12545, AU37_14250, AU37_15920.
Acyl-[acyl-carrier protein] => Acyl phosphate. Acyl-[acyl-carrier protein] + Orthophosphate <=> Acyl phosphate + Acyl-carrier protein (R12240, EC 2.3.1.274). Catalysed by phosphate acyltransferase: AU37_09615.

## Compounds on the reference map, across all species
UDP-glucose; Acyl-CoA; sn-Glycerol 3-phosphate; D-Glucose 1-phosphate; Glycerone phosphate; Glycerol; Fatty acid; Acyl-[acyl-carrier protein]; Glycerone; 3-Phospho-D-glycerate; D-Glycerate; Phosphatidate; Triacylglycerol; D-Glyceraldehyde; 2-Phospho-D-glycerate; 1,2-Diacyl-sn-glycerol; 1-Acyl-sn-glycerol 3-phosphate; 3-Hydroxypropanal; 1-Acylglycerol; Acyl phosphate; Propane-1,3-diol; 1,2-Diacyl-3-beta-D-galactosyl-sn-glycerol; 3-D-Glucosyl-1,2-diacylglycerol; 2-Acyl-3-O-(beta-D-galactosyl)-sn-glycerol; 1,2-Diacyl-3-[3-(alpha-D-N-acetylneuraminyl)-beta-D-galactosyl]-sn-glycerol; 3-beta-D-Galactosyl-sn-glycerol; Digalactosyl-diacylglycerol; Acyl1-monogalactosyl-diacylglycerol; Diglucosyldiacylglycerol; Glycerophosphoglycoglycerolipid; Lipoteichoic acid; 1,2-Diacyl-3-alpha-D-glucosyl-sn-glycerol; alpha-Kojibiosyldiacylglycerol; UDP-6-sulfoquinovose; Sulfoquinovosyldiacylglycerol; Glycerophosphoglycoglycerolipid; Lipoteichoic acid; 1,2-Diacyl-3-O-[beta-D-galactosyl-(1->6)-beta-D-galactosyl]-sn-glycerol

## Related pathways
Glycolysis / Gluconeogenesis; Fatty acid degradation; Glycerophospholipid metabolism
